Tricarboxylic acid cycle in Vreelandella azerica

Class: Carbohydrate metabolism. Proteins placed by automatic annotation (unreviewed entries).

Sub-pathway: isocitrate from oxaloacetate
Step 1 of 2: citrate synthase (unknown stereospecificity) (EC 2.3.3.16); citrate (Si)-synthase (EC 2.3.3.1). Genes: gltA (HLB35_01645, A0A7Y3X9Z6)
  oxaloacetate + acetyl-CoA + H2O = citrate + CoA + H(+) [RHEA:16845]
Step 1 of 2: citrate synthase (unknown stereospecificity) (EC 2.3.3.16); citrate (Si)-synthase (EC 2.3.3.1); 2-methylcitrate synthase (EC 2.3.3.5). Genes: prpC (HLB35_11940, A0A7Y3TY25)
  oxaloacetate + acetyl-CoA + H2O = citrate + CoA + H(+) [RHEA:16845]
  propanoyl-CoA + oxaloacetate + H2O = (2S,3S)-2-methylcitrate + CoA + H(+) [RHEA:23780]
Step 2 of 2: aconitate hydratase (EC 4.2.1.3). Genes: acnA (HLB35_08595, A0A7Y3XB01)
  citrate = D-threo-isocitrate [RHEA:10336]
Step 2 of 2: aconitate hydratase (EC 4.2.1.3); 2-methylisocitrate dehydratase (EC 4.2.1.99). Genes: acnB (HLB35_10585, A0A7Y3TXU5)
  citrate = D-threo-isocitrate [RHEA:10336]
  (2S,3R)-3-hydroxybutane-1,2,3-tricarboxylate = 2-methyl-cis-aconitate + H2O [RHEA:17941]

Sub-pathway: succinate from succinyl-CoA (ligase route)
Step 1 of 1: succinate--CoA ligase (ADP-forming) (EC 6.2.1.5); succinate--CoA ligase (GDP-forming) (EC 6.2.1.4). Genes: sucC (HLB35_01685, A0A7Y3TVB2), sucD (HLB35_01690, A0A7Y3TVI7)
  succinate + ATP + CoA = succinyl-CoA + ADP + phosphate [RHEA:17661]
  GTP + succinate + CoA = succinyl-CoA + GDP + phosphate [RHEA:22120]

Sub-pathway: fumarate from succinate (eukaryal route)
Step 1 of 1: succinate dehydrogenase (EC 1.3.5.1). Genes: HLB35_01660 (A0A7Y3TY84)
  a quinone + succinate = fumarate + a quinol [RHEA:40523]

Sub-pathway: (S)-malate from fumarate
Step 1 of 1: fumarate hydratase (EC 4.2.1.2). Genes: fumC (HLB35_10740, A0A7Y3X9W2)
  (S)-malate = fumarate + H2O [RHEA:12460]

Not placed at a step:
Other members. Genes: sdhD (HLB35_01655, A0A7Y3TVS8)
